One subsystem of EMBL GEMs Defluviimonas alba cai42, a genome-scale metabolic model of Defluviimonas alba cai42: 7 reactions and 10 genes.
The model file names no subsystems; reactions are grouped by the subsystem or pathway that their identifiers have in BiGG, VMH, KEGG or MetaCyc, so a group may be only a fragment of its pathway.

1. Acetate kinase, EC 2.7.2.15
   Acetate + ATP ⇌ Acetyl phosphate + ADP  (cytosol)
   Genes: WP_084739475.1

2. Phosphotransacetylase, EC 2.3.1.8
   Acetyl-CoA + Phosphate ⇌ Acetyl phosphate + CoA  (cytosol)
   Genes: WP_066811302.1

3. Acetyl-CoA synthetase, EC 6.2.1.1
   Acetate + ATP + CoA → Acetyl-CoA + AMP + Diphosphate  (cytosol)
   Genes: WP_066818064.1

4. Acetaldehyde dehydrogenase (acetylating), EC 1.2.1.10
   Acetaldehyde + CoA + NAD+ ⇌ Acetyl-CoA + H+ + NADH  (cytosol)
   Genes: WP_066819315.1

5. D-Lactaldehyde NAD+ oxidoreductase (glutathione-formylating)
   Reduced glutathione + D-Lactaldehyde + NAD+ ⇌ H+ + (R)-S-Lactoylglutathione + NADH  (cytosol)
   Genes: WP_066817724.1

6. Alcohol dehydrogenase  reverse rxn  acetaldehyde   ethanol, EC 1.1.1.71
   Acetaldehyde + H+ + NADH → Ethanol + NAD+  (cytosol)
   Genes: WP_066808367.1 or WP_066810077.1 or WP_066813700.1

7. Alcohol dehydrogenase (ethanol), EC 1.1.1.71
   Ethanol + NAD+ ⇌ Acetaldehyde + H+ + NADH  (cytosol)
   Genes: WP_066808367.1 or WP_066809716.1 or WP_066810077.1 or WP_066811371.1 or WP_066813700.1 or WP_066817724.1

Subsystem: Pyruvate metabolism